Capsule polysaccharide biosynthesis in Paenibacillus oryzae

Class: Capsule biogenesis. Proteins placed by automatic annotation (unreviewed entries).

Member: protein-tyrosine-phosphatase (EC 3.1.3.48). Genes: A7K91_21365 (A0A1A5YS35)
  O-phospho-L-tyrosyl-[protein] + H2O = L-tyrosyl-[protein] + phosphate [RHEA:10684]
